Organism: Sedimentisphaera cyanobacteriorum. Proteins placed by automatic annotation (unreviewed entries).

Sub-pathway: FAD from FMN
Step 1 of 1: FAD synthase (EC 2.7.7.2); riboflavin kinase (EC 2.7.1.26). Genes: ribF (L21SP3_01361, A0A1Q2HQN3)
  FMN + ATP + H(+) = FAD + diphosphate [RHEA:17237]
  riboflavin + ATP = FMN + ADP + H(+) [RHEA:14357]

Pathway: FAD biosynthesis (cofactor biosynthesis) in Sedimentisphaera cyanobacteriorum.
